MapMan bin: amino acid metabolism > synthesis > histidine > phosphoribosylformimino-5-aminoimidazole carboxamide ribotide isomerase (BBM II);amino acid metabolism > synthesis > histidine > bifunctional phosphoribosyl-ATP pyrophosphatase / phosphoribosyl-AMP cyclohydrolase;amino acid metabolism > synthesis
Species: Chlamydomonas reinhardtii
Database: MapMan bin assignment (MapMan 3, JGI v5.5)
Parent bin: amino acid metabolism > synthesis > histidine > phosphoribosylformimino-5-aminoimidazole carboxamide ribotide isomerase (BBM II);amino acid metabolism > synthesis > histidine > bifunctional phosphoribosyl-ATP pyrophosphatase / phosphoribosyl-AMP cyclohydrolase;amino acid metabolism
Child terms with annotated genes: amino acid metabolism > synthesis > histidine > phosphoribosylformimino-5-aminoimidazole carboxamide ribotide isomerase (BBM II);amino acid metabolism > synthesis > histidine > bifunctional phosphoribosyl-ATP pyrophosphatase / phosphoribosyl-AMP cyclohydrolase;amino acid metabolism > synthesis > histidine (1)

amino acid metabolism > synthesis > histidine > phosphoribosylformimino-5-aminoimidazole carboxamide ribotide isomerase (BBM II);amino acid metabolism > synthesis > histidine > bifunctional phosphoribosyl-ATP pyrophosphatase / phosphoribosyl-AMP cyclohydrolase;amino acid metabolism > synthesis > histidine (1):
CHLRE_11g481500v5
